UMP biosynthesis via salvage pathway in Armillaria solidipes

Class: Pyrimidine metabolism. Proteins placed by automatic annotation (unreviewed entries).

Sub-pathway: UMP from uridine
Step 1 of 1: uridine/cytidine kinase (EC 2.7.1.48). Genes: ARMSODRAFT_876932 (A0A2H3C1N5)
  cytidine + ATP = CMP + ADP + H(+) [RHEA:24674]
  uridine + ATP = UMP + ADP + H(+) [RHEA:16825]
